MapMan bin: Phytohormone action > signalling peptides > NCRP (non-cysteine-rich-peptide) category > TDL-peptide activity > TDL-precursor polypeptide
Species: Triticum dicoccoides
Database: MapMan bin assignment (PLAZA 5.0)
Identifier: 11.10.1.7.1
Parent bin: Phytohormone action > signalling peptides > NCRP (non-cysteine-rich-peptide) category > TDL-peptide activity

Genes assigned to this bin (7):
LOC119289003, TRIDC4BG016620, TRIDC1AG013580, LOC119289001, TRIDC1BG020810, TRIDC4BG016630, TRIDC2BG010860
